One subsystem of EMBL GEMs Segetibacter koreensis DSM 18137, a genome-scale metabolic model of Segetibacter koreensis DSM 18137: 10 reactions and 9 genes.
The model file names no subsystems; reactions are grouped by the subsystem or pathway that their identifiers have in BiGG, VMH, KEGG or MetaCyc, so a group may be only a fragment of its pathway.

reaction | equation | compartment | EC | gene rule | PMID
Allantoate amidinohydrolase  reversible | Allantoate + H2O ⇌ (-)-Ureidoglycolate + Urea | cytosol | 3.5.3.4 | - | -
Imidazoleglycerol-phosphate dehydratase | D-erythro-1-(Imidazol-4-yl)glycerol 3-phosphate → H2O + 3-(Imidazol-4-yl)-2-oxopropyl phosphate | cytosol | 4.2.1.19 | WP_026260137.1 | -
Histidinol-phosphate transaminase | L-Glutamate + 3-(Imidazol-4-yl)-2-oxopropyl phosphate → 2-Oxoglutarate + L-Histidinol phosphate | cytosol | 2.6.1.9 | WP_018614462.1 | -
Histidinol-phosphatase | H2O + L-Histidinol phosphate → L-Histidinol + Phosphate | cytosol | 3.1.3.15 | WP_018616074.1 or WP_026260137.1 | -
Histidinol dehydrogenase | H2O + L-Histidinol + 2 NAD+ → 3 H+ + L-Histidine + 2 NADH | cytosol | 1.1.1.23 | WP_018614461.1 | -
Phosphoribosylpyrophosphate synthetase | ATP + Alpha-D-Ribose 5-phosphate ⇌ AMP + H+ + 5-Phospho-alpha-D-ribose 1-diphosphate | cytosol | 2.7.6.1 | WP_018611321.1 or WP_018616429.1 | -
ATP phosphoribosyltransferase | ATP + 5-Phospho-alpha-D-ribose 1-diphosphate → Diphosphate + 1-(5-Phosphoribosyl)-ATP | cytosol | 2.4.2.17 | WP_018614458.1 | -
Phosphoribosyl-ATP pyrophosphatase | H2O + 1-(5-Phosphoribosyl)-ATP → H+ + Diphosphate + 1-(5-Phosphoribosyl)-AMP | cytosol | 3.6.1.31 | WP_026259962.1 | -
Phosphoribosyl-AMP cyclohydrolase | H2O + 1-(5-Phosphoribosyl)-AMP → 1-(5-Phosphoribosyl)-5-[(5-phosphoribosylamino)methylideneamino]imidazole-4-carboxamide | cytosol | 3.5.4.19 | WP_026259962.1 | -
1-(5-phosphoribosyl)-5-[(5-phosphoribosylamino)methylideneamino)imidazole-4-carboxamide isomerase | 1-(5-Phosphoribosyl)-5-[(5-phosphoribosylamino)methylideneamino]imidazole-4-carboxamide ⇌ 5-[(5-phospho-1-deoxyribulos-1-ylamino)methylideneamino]-1-(5-phosphoribosyl)imidazole-4-carboxamide | cytosol | 5.3.1.16 | WP_018612140.1 | -

Subsystem: Histidine metabolism